2792977.4 (emmamglass/bacterialvaginosis_interactions): Pyruvate metabolism
Organism: Gardnerella piotii
4 reactions and 4 genes.
The model file names no subsystems; reactions are grouped by the subsystem or pathway that their identifiers have in BiGG, VMH, KEGG or MetaCyc, so a group may be only a fragment of its pathway.
Identifiers like gvg:HMPREF0421_20633 are KEGG genes, often of other species, which seem to stand in for this genome's matching genes.

1. Pyruvate Formate Lyase (rxn34258_c), EC 2.3.1.54
   CoA + Pyruvate <-> Formate + Acetyl-CoA  (cytosol)
   Genes: gvg:HMPREF0421_20633

2. Glyoxalase Ii (rxn33079_c), EC 3.1.2.6
   (R)-S-Lactoylglutathione + H2O <-> GSH + D-Lactate + H+  (cytosol)
   Genes: ptt:VY86_02615

3. NTP:pyruvate O2-phosphotransferase (rxn01667_c), EC 2.7.1.40
   NTP + Pyruvate <-> NDP + Phosphoenolpyruvate + H+  (cytosol)
   Genes: gvg:HMPREF0421_20976

4. Phosphoenolpyruvate Carboxylase (rxn32421_c), EC 4.1.1.31
   H2O + CO2 + Phosphoenolpyruvate <-> Phosphate + Oxaloacetate + H+  (cytosol)
   Genes: gvh:HMPREF9231_0029

Genes: gvg:HMPREF0421_20633, ptt:VY86_02615, gvg:HMPREF0421_20976, gvh:HMPREF9231_0029